Pathway: Fatty acid degradation - Azotobacter vinelandii DJ
KEGG pathway avn00071
Organism: Azotobacter vinelandii DJ (Prokaryotes > Bacteria > other Gammaproteobacteria > Azotobacter)
Genes are placed on KEGG's reference pathway by orthology. The organism may not use every step.
Class: Metabolism > Lipid metabolism

[beta-Oxidation (module M00087, complete in this genome)]
(1) Palmitoyl-CoA => trans-Hexadec-2-enoyl-CoA. Palmitoyl-CoA + FAD <=> trans-Hexadec-2-enoyl-CoA + FADH2 (R01279, EC 1.3.99.-). Catalysed by acyl-CoA dehydrogenase: Avin_15490.
(2) trans-Hexadec-2-enoyl-CoA <=> (S)-3-Hydroxyhexadecanoyl-CoA. (S)-3-Hydroxyhexadecanoyl-CoA <=> trans-Hexadec-2-enoyl-CoA + H2O (R04738, EC 4.2.1.17). Catalysed by enoyl-CoA hydratase: Avin_10710; 3-hydroxyacyl-CoA dehydrogenase / enoyl-CoA hydratase / 3-hydroxybutyryl-CoA epimerase / enoyl-CoA isomerase: fadB1 (Avin_14440).
(3) (S)-3-Hydroxyhexadecanoyl-CoA <=> 3-Oxopalmitoyl-CoA. (S)-3-Hydroxyhexadecanoyl-CoA + NAD+ <=> 3-Oxopalmitoyl-CoA + NADH + H+ (R04737, EC 1.1.1.35). Catalysed by 3-hydroxyacyl-CoA dehydrogenase / enoyl-CoA hydratase / 3-hydroxybutyryl-CoA epimerase / enoyl-CoA isomerase: fadB1; 3-hydroxyacyl-CoA dehydrogenase: Avin_17350.
(4) 3-Oxopalmitoyl-CoA <=> Tetradecanoyl-CoA + Acetyl-CoA. Tetradecanoyl-CoA + Acetyl-CoA <=> CoA + 3-Oxopalmitoyl-CoA (R03991, EC 2.3.1.16). Catalysed by acetyl-CoA acyltransferase: fadA (Avin_14450).
(5) Tetradecanoyl-CoA => trans-Tetradec-2-enoyl-CoA. Tetradecanoyl-CoA + FAD <=> trans-Tetradec-2-enoyl-CoA + FADH2 (R03990, EC 1.3.99.-). Catalysed by acyl-CoA dehydrogenase: Avin_15490.
(6) trans-Tetradec-2-enoyl-CoA <=> (S)-3-Hydroxytetradecanoyl-CoA. (S)-3-Hydroxytetradecanoyl-CoA <=> trans-Tetradec-2-enoyl-CoA + H2O (R04740, EC 4.2.1.17). Catalysed by enoyl-CoA hydratase: Avin_10710; 3-hydroxyacyl-CoA dehydrogenase / enoyl-CoA hydratase / 3-hydroxybutyryl-CoA epimerase / enoyl-CoA isomerase: fadB1.
(7) (S)-3-Hydroxytetradecanoyl-CoA <=> 3-Oxotetradecanoyl-CoA. (S)-3-Hydroxytetradecanoyl-CoA + NAD+ <=> 3-Oxotetradecanoyl-CoA + NADH (R04739, EC 1.1.1.35). Catalysed by 3-hydroxyacyl-CoA dehydrogenase / enoyl-CoA hydratase / 3-hydroxybutyryl-CoA epimerase / enoyl-CoA isomerase: fadB1; 3-hydroxyacyl-CoA dehydrogenase: Avin_17350.
(8) 3-Oxotetradecanoyl-CoA <=> Lauroyl-CoA + Acetyl-CoA. Lauroyl-CoA + Acetyl-CoA <=> CoA + 3-Oxotetradecanoyl-CoA (R03858, EC 2.3.1.16). Catalysed by acetyl-CoA acyltransferase: fadA.
(9) Lauroyl-CoA => 2-trans-Dodecenoyl-CoA. Lauroyl-CoA + FAD <=> 2-trans-Dodecenoyl-CoA + FADH2 (R03857, EC 1.3.99.-). Catalysed by acyl-CoA dehydrogenase: Avin_15490.
(10) 2-trans-Dodecenoyl-CoA <=> (S)-3-Hydroxydodecanoyl-CoA. (S)-3-Hydroxydodecanoyl-CoA <=> 2-trans-Dodecenoyl-CoA + H2O (R04170, EC 4.2.1.17). Catalysed by enoyl-CoA hydratase: Avin_10710; 3-hydroxyacyl-CoA dehydrogenase / enoyl-CoA hydratase / 3-hydroxybutyryl-CoA epimerase / enoyl-CoA isomerase: fadB1.
(11) (S)-3-Hydroxydodecanoyl-CoA <=> 3-Oxododecanoyl-CoA. (S)-3-Hydroxydodecanoyl-CoA + NAD+ <=> 3-Oxododecanoyl-CoA + NADH + H+ (R04741, EC 1.1.1.35). Catalysed by 3-hydroxyacyl-CoA dehydrogenase / enoyl-CoA hydratase / 3-hydroxybutyryl-CoA epimerase / enoyl-CoA isomerase: fadB1; 3-hydroxyacyl-CoA dehydrogenase: Avin_17350.
(12) 3-Oxododecanoyl-CoA <=> Decanoyl-CoA + Acetyl-CoA. Decanoyl-CoA + Acetyl-CoA <=> CoA + 3-Oxododecanoyl-CoA (R04742, EC 2.3.1.16). Catalysed by acetyl-CoA acyltransferase: fadA.
(13) Decanoyl-CoA => trans-Dec-2-enoyl-CoA. Decanoyl-CoA + FAD <=> trans-Dec-2-enoyl-CoA + FADH2 (R04754, EC 1.3.99.-). Catalysed by acyl-CoA dehydrogenase: Avin_15490.
(14) trans-Dec-2-enoyl-CoA <=> (S)-Hydroxydecanoyl-CoA. (S)-Hydroxydecanoyl-CoA <=> trans-Dec-2-enoyl-CoA + H2O (R04744, EC 4.2.1.17). Catalysed by enoyl-CoA hydratase: Avin_10710; 3-hydroxyacyl-CoA dehydrogenase / enoyl-CoA hydratase / 3-hydroxybutyryl-CoA epimerase / enoyl-CoA isomerase: fadB1.
(15) (S)-Hydroxydecanoyl-CoA <=> 3-Oxodecanoyl-CoA. (S)-Hydroxydecanoyl-CoA + NAD+ <=> 3-Oxodecanoyl-CoA + NADH + H+ (R04743, EC 1.1.1.35). Catalysed by 3-hydroxyacyl-CoA dehydrogenase: Avin_17350.
(16) 3-Oxodecanoyl-CoA <=> Octanoyl-CoA + Acetyl-CoA. Octanoyl-CoA + Acetyl-CoA <=> CoA + 3-Oxodecanoyl-CoA (R03778, EC 2.3.1.16). Catalysed by acetyl-CoA acyltransferase: fadA.
(17) Octanoyl-CoA => trans-Oct-2-enoyl-CoA. Octanoyl-CoA + FAD <=> trans-Oct-2-enoyl-CoA + FADH2 (R03777, EC 1.3.99.-). Catalysed by acyl-CoA dehydrogenase: Avin_15490.
(18) trans-Oct-2-enoyl-CoA <=> (S)-3-Hydroxyoctanoyl-CoA. (S)-3-Hydroxyoctanoyl-CoA <=> trans-Oct-2-enoyl-CoA + H2O (R04746, EC 4.2.1.17). Catalysed by enoyl-CoA hydratase: Avin_10710; 3-hydroxyacyl-CoA dehydrogenase / enoyl-CoA hydratase / 3-hydroxybutyryl-CoA epimerase / enoyl-CoA isomerase: fadB1.
(19) (S)-3-Hydroxyoctanoyl-CoA <=> 3-Oxooctanoyl-CoA. (S)-3-Hydroxyoctanoyl-CoA + NAD+ <=> 3-Oxooctanoyl-CoA + NADH + H+ (R04745, EC 1.1.1.35). Catalysed by 3-hydroxyacyl-CoA dehydrogenase / enoyl-CoA hydratase / 3-hydroxybutyryl-CoA epimerase / enoyl-CoA isomerase: fadB1; 3-hydroxyacyl-CoA dehydrogenase: Avin_17350.
(20) 3-Oxooctanoyl-CoA <=> Hexanoyl-CoA + Acetyl-CoA. Hexanoyl-CoA + Acetyl-CoA <=> CoA + 3-Oxooctanoyl-CoA (R04747, EC 2.3.1.16). Catalysed by acetyl-CoA acyltransferase: fadA.
(21) Hexanoyl-CoA => trans-Hex-2-enoyl-CoA. Hexanoyl-CoA + FAD <=> trans-Hex-2-enoyl-CoA + FADH2 (R04751, EC 1.3.99.-). Catalysed by acyl-CoA dehydrogenase: Avin_15490.
(22) trans-Hex-2-enoyl-CoA <=> (S)-Hydroxyhexanoyl-CoA. (S)-Hydroxyhexanoyl-CoA <=> trans-Hex-2-enoyl-CoA + H2O (R04749, EC 4.2.1.17). Catalysed by enoyl-CoA hydratase: Avin_10710; 3-hydroxyacyl-CoA dehydrogenase / enoyl-CoA hydratase / 3-hydroxybutyryl-CoA epimerase / enoyl-CoA isomerase: fadB1.
(23) (S)-Hydroxyhexanoyl-CoA <=> 3-Oxohexanoyl-CoA. (S)-Hydroxyhexanoyl-CoA + NAD+ <=> 3-Oxohexanoyl-CoA + NADH + H+ (R04748, EC 1.1.1.35). Catalysed by 3-hydroxyacyl-CoA dehydrogenase / enoyl-CoA hydratase / 3-hydroxybutyryl-CoA epimerase / enoyl-CoA isomerase: fadB1; 3-hydroxyacyl-CoA dehydrogenase: Avin_17350.
(24) 3-Oxohexanoyl-CoA <=> Butanoyl-CoA + Acetyl-CoA. Acetyl-CoA + Butanoyl-CoA <=> CoA + 3-Oxohexanoyl-CoA (R01177, EC 2.3.1.16, 2.3.1.9). Catalysed by acetyl-CoA C-acetyltransferase: aat1 (Avin_14260), Avin_07370, Avin_17360, Avin_22240, Avin_16380, phbA (Avin_23640); acetyl-CoA acyltransferase: fadA.
(25) Butanoyl-CoA => Crotonoyl-CoA. Butanoyl-CoA + FAD <=> FADH2 + Crotonoyl-CoA (R01175, EC 1.3.99.-). Catalysed by acyl-CoA dehydrogenase: Avin_15490.
(26) Crotonoyl-CoA <=> (S)-3-Hydroxybutanoyl-CoA. (S)-3-Hydroxybutanoyl-CoA <=> Crotonoyl-CoA + H2O (R03026, EC 4.2.1.17). Catalysed by enoyl-CoA hydratase: Avin_10710; 3-hydroxyacyl-CoA dehydrogenase / enoyl-CoA hydratase / 3-hydroxybutyryl-CoA epimerase / enoyl-CoA isomerase: fadB1.
(27) (S)-3-Hydroxybutanoyl-CoA <=> Acetoacetyl-CoA. (S)-3-Hydroxybutanoyl-CoA + NAD+ <=> Acetoacetyl-CoA + NADH + H+ (R01975, EC 1.1.1.35). Catalysed by 3-hydroxyacyl-CoA dehydrogenase / enoyl-CoA hydratase / 3-hydroxybutyryl-CoA epimerase / enoyl-CoA isomerase: fadB1; 3-hydroxyacyl-CoA dehydrogenase: Avin_17350.
(28) Acetoacetyl-CoA <=> Acetyl-CoA. 2 Acetyl-CoA <=> CoA + Acetoacetyl-CoA (R00238, EC 2.3.1.16, 2.3.1.9). Catalysed by acetyl-CoA C-acetyltransferase: aat1, Avin_07370, Avin_17360, Avin_22240, Avin_16380, phbA; acetyl-CoA acyltransferase: fadA.

[Further reactions]
* Hexadecanoic acid <=> Palmitoyl-CoA. ATP + Hexadecanoic acid + CoA <=> AMP + Palmitoyl-CoA + Diphosphate (R01280, EC 6.2.1.3). Catalysed by long-chain-fatty-acid---CoA ligase: Avin_30140.
* (S)-3-Hydroxybutanoyl-CoA <=> (R)-3-Hydroxybutanoyl-CoA (R03276, EC 5.1.2.3). Catalysed by 3-hydroxyacyl-CoA dehydrogenase / enoyl-CoA hydratase / 3-hydroxybutyryl-CoA epimerase / enoyl-CoA isomerase: fadB1.
* Acyl-carrier protein + Long-chain fatty acid <=> Long-chain acyl-[acyl-carrier protein]. ATP + Long-chain fatty acid + Acyl-carrier protein <=> AMP + Diphosphate + Long-chain acyl-[acyl-carrier protein] (R01406, EC 6.2.1.20). Catalysed by acyl-[acyl-carrier-protein]-phospholipid O-acyltransferase / long-chain-fatty-acid--[acyl-carrier-protein] ligase: Avin_01340.
* Glutaryl-CoA => Crotonoyl-CoA. Glutaryl-CoA + FAD <=> FADH2 + Crotonoyl-CoA + CO2 (R02487, EC 1.3.8.6). Catalysed by glutaryl-CoA dehydrogenase: Avin_24930.
* cis,cis-3,6-Dodecadienoyl-CoA <=> trans,cis-Lauro-2,6-dienoyl-CoA (R04756, EC 5.3.3.8). Catalysed by 3-hydroxyacyl-CoA dehydrogenase / enoyl-CoA hydratase / 3-hydroxybutyryl-CoA epimerase / enoyl-CoA isomerase: fadB1.
* Primary alcohol <=> Aldehyde. Primary alcohol + NAD+ <=> Aldehyde + NADH + H+ (R00623, EC 1.1.1.1). Catalysed by S-(hydroxymethyl)glutathione dehydrogenase / alcohol dehydrogenase: Avin_38750; alcohol dehydrogenase, propanol-preferring: Avin_07960, Avin_00880; alcohol dehydrogenase: Avin_07980.

[Modules complete in this genome]
* beta-Oxidation, acyl-CoA synthesis (M00086)
* beta-Oxidation (M00087)
